One subsystem of Path2Models BMID000000140910, a genome-scale metabolic model of Physcomitrella patens subsp. patens: 53 reactions and 57 genes.
The model assigns no subsystems; reactions are grouped by the KEGG pathway of their KEGG reaction, so a group may be only a fragment of its pathway. Arrows are two-way because the pipeline did not curate directions.

reaction | equation | compartment | EC | gene rule | PMID
R08162 | H2O + Hexadecenoyl-[acyl-carrier protein] <=> holo-[acyl-carrier protein] + palmitoleate | intracellular | 3.1.2.-, 3.1.2.14 | PHYPADRAFT_112446 or PHYPADRAFT_136438 or PHYPADRAFT_188584 or PHYPADRAFT_23607 or PHYPADRAFT_3951 | -
R08158 | H(+) + caprate + holo-[acyl-carrier protein] <=> decanoyl-[acyl-carrier protein] + H2O | intracellular | 3.1.2.-, 3.1.2.14 | PHYPADRAFT_188584 or PHYPADRAFT_23607 or PHYPADRAFT_3951 | -
Decanoyl-[acyl-carrier protein]:malonyl-[acyl-carrier-protein] C-acyltransferase (decarboxylating) | CO(2) + 3-Oxododecanoyl-[acp] + holo-[acyl-carrier protein] <=> decanoyl-[acyl-carrier protein] + carboxyacetyl-[acyl-carrier protein] | intracellular | 2.3.1.179, 2.3.1.180, 2.3.1.41, 2.3.1.85, 2.3.1.86 | PHYPADRAFT_124905 or PHYPADRAFT_125854 or PHYPADRAFT_134001 or PHYPADRAFT_182892 or PHYPADRAFT_214865 or PHYPADRAFT_220915 or PHYPADRAFT_230580 or PHYPADRAFT_87584 | -
Decanoyl-[acyl-carrier protein]:malonyl-CoA C-acyltransferase(decarboxylating, oxoacyl- and enoyl-reducing) | H(+) + NADH(2-) + trans-Dec-2-enoyl-[acp] <=> decanoyl-[acyl-carrier protein] + NAD(+) | intracellular | 1.3.1.9, 2.3.1.86 | PHYPADRAFT_119545 or PHYPADRAFT_132935 | -
Decanoyl-[acyl-carrier protein]:malonyl-CoA C-acyltransferase(decarboxylating, oxoacyl- and enoyl-reducing and thioester-hydrolysing) | H(+) + trans-Dec-2-enoyl-[acp] + NADPH <=> decanoyl-[acyl-carrier protein] + NADP(+) | intracellular | 1.3.1.10, 2.3.1.85 | PHYPADRAFT_119545 or PHYPADRAFT_132935 | -
R07763 | H(+) + 3-Oxostearoyl-[acp] + NADPH <=> 3-Hydroxyoctadecanoyl-[acp] + NADP(+) | intracellular | 1.1.1.100 | PHYPADRAFT_120696 or PHYPADRAFT_187721 or PHYPADRAFT_105480 | -
R07764 | H2O + (2E)-Octadecenoyl-[acp] <=> 3-Hydroxyoctadecanoyl-[acp] | intracellular | 4.2.1.134 | PHYPADRAFT_217079 or PHYPADRAFT_36309 or PHYPADRAFT_205799 or PHYPADRAFT_218307 | -
(3R)-3-Hydroxypalmitoyl-[acyl-carrier-protein]:NADP+ oxidoreductase | H(+) + 3-oxopalmitoyl-[acyl-carrier protein] + NADPH <=> (3R)-3-Hydroxypalmitoyl-[acyl-carrier protein] + NADP(+) | intracellular | 1.1.1.100, 2.3.1.85, 2.3.1.86 | PHYPADRAFT_120696 or PHYPADRAFT_187721 | -
(3R)-3-Hydroxypalmitoyl-[acyl-carrier-protein] hydro-lyase | H2O + trans-Hexadec-2-enoyl-[acp] <=> (3R)-3-Hydroxypalmitoyl-[acyl-carrier protein] | intracellular | 2.3.1.85, 2.3.1.86, 4.2.1.59, 4.2.1.61 | PHYPADRAFT_217079 or PHYPADRAFT_36309 | -
(3R)-3-Hydroxytetradecanoyl-[acyl-carrier-protein]:NADP+ oxidoreductase | H(+) + 3-Oxotetradecanoyl-[acp] + NADPH <=> (3R)-3-Hydroxytetradecanoyl-[acyl-carrier protein] + NADP(+) | intracellular | 1.1.1.100, 2.3.1.85, 2.3.1.86 | PHYPADRAFT_120696 or PHYPADRAFT_187721 | -
(3R)-3-Hydroxypalmitoyl-[acyl-carrier-protein] hydro-lyase | H2O + trans-Tetradec-2-enoyl-[acp] <=> (3R)-3-Hydroxytetradecanoyl-[acyl-carrier protein] | intracellular | 2.3.1.85, 2.3.1.86, 4.2.1.59, 4.2.1.61 | PHYPADRAFT_217079 or PHYPADRAFT_36309 | -
(3R)-3-Hydroxydodecanoyl-[acyl-carrier-protein]:NADP+ oxidoreductase | H(+) + 3-Oxododecanoyl-[acp] + NADPH <=> (R)-3-Hydroxydodecanoyl-[acp] + NADP(+) | intracellular | 1.1.1.100, 2.3.1.85, 2.3.1.86 | PHYPADRAFT_120696 or PHYPADRAFT_187721 | -
(3R)-3-Hydroxybutanoyl-[acyl-carrier-protein] hydro-lyase | H2O + trans-Dodec-2-enoyl-[acp] <=> (R)-3-Hydroxydodecanoyl-[acp] | intracellular | 2.3.1.85, 2.3.1.86, 4.2.1.58, 4.2.1.59, 4.2.1.60, 4.2.1.61 | PHYPADRAFT_217079 or PHYPADRAFT_36309 | -
(3R)-3-Hydroxydecanoyl-[acyl-carrier-protein]:NADP+ oxidoreductase | H(+) + 3-Oxodecanoyl-[acp] + NADPH <=> (3R)-3-Hydroxydecanoyl-[acyl-carrier protein] + NADP(+) | intracellular | 1.1.1.100, 2.3.1.85, 2.3.1.86 | PHYPADRAFT_120696 or PHYPADRAFT_187721 | -
(3R)-3-Hydroxybutanoyl-[acyl-carrier-protein] hydro-lyase | H2O + trans-Dec-2-enoyl-[acp] <=> (3R)-3-Hydroxydecanoyl-[acyl-carrier protein] | intracellular | 2.3.1.85, 2.3.1.86, 4.2.1.58, 4.2.1.59, 4.2.1.60, 4.2.1.61 | PHYPADRAFT_217079 or PHYPADRAFT_36309 | -
(3R)-3-Hydroxyoctanoyl-[acyl-carrier-protein]:NADP+ oxidoreductase | H(+) + 3-Oxooctanoyl-[acp] + NADPH <=> (3R)-3-Hydroxyoctanoyl-[acyl-carrier protein] + NADP(+) | intracellular | 1.1.1.100, 2.3.1.85, 2.3.1.86 | PHYPADRAFT_120696 or PHYPADRAFT_187721 | -
(3R)-3-Hydroxybutanoyl-[acyl-carrier-protein] hydro-lyase | H2O + trans-Oct-2-enoyl-[acp] <=> (3R)-3-Hydroxyoctanoyl-[acyl-carrier protein] | intracellular | 2.3.1.85, 2.3.1.86, 4.2.1.58, 4.2.1.59, 4.2.1.61 | PHYPADRAFT_217079 or PHYPADRAFT_36309 | -
(3R)-3-Hydroxyhexanoyl-[acyl-carrier-protein]:NADP+ oxidoreductase | H(+) + 3-Oxohexanoyl-[acp] + NADPH <=> (R)-3-Hydroxyhexanoyl-[acp] + NADP(+) | intracellular | 1.1.1.100, 2.3.1.85, 2.3.1.86 | PHYPADRAFT_120696 or PHYPADRAFT_187721 | -
(3R)-3-Hydroxybutanoyl-[acyl-carrier-protein] hydro-lyase | H2O + trans-Hex-2-enoyl-[acp] <=> (R)-3-Hydroxyhexanoyl-[acp] | intracellular | 2.3.1.85, 2.3.1.86, 4.2.1.58, 4.2.1.59 | PHYPADRAFT_217079 or PHYPADRAFT_36309 | -
(3R)-3-Hydroxybutanoyl-[acyl-carrier protein]:NADP+ oxidoreductase | H(+) + acetoacetyl-[acyl-carrier protein] + NADPH <=> NADP(+) + (3R)-3-Hydroxybutanoyl-[acyl-carrier protein] | intracellular | 1.1.1.100, 2.3.1.85, 2.3.1.86 | PHYPADRAFT_120696 or PHYPADRAFT_187721 | -
(3R)-3-Hydroxybutanoyl-[acyl-carrier-protein] hydro-lyase | H2O + But-2-enoyl-[acyl-carrier protein] <=> (3R)-3-Hydroxybutanoyl-[acyl-carrier protein] | intracellular | 4.2.1.58, 4.2.1.59 | PHYPADRAFT_217079 or PHYPADRAFT_36309 | -
Hexadecanoyl-[acyl-carrier protein:malonyl-CoA C-acyltransferase(decarboxylating, oxoacyl- and enoyl-reducing and thioester-hydrolysing) | H(+) + trans-Hexadec-2-enoyl-[acp] + NADPH <=> NADP(+) + palmitoyl-[acyl-carrier protein] | intracellular | 1.3.1.10, 2.3.1.85 | PHYPADRAFT_119545 or PHYPADRAFT_132935 | -
R07762 | CO(2) + 3-Oxostearoyl-[acp] + holo-[acyl-carrier protein] <=> carboxyacetyl-[acyl-carrier protein] + palmitoyl-[acyl-carrier protein] | intracellular | 2.3.1.179, 2.3.1.199, 2.3.1.41 | PHYPADRAFT_124905 or PHYPADRAFT_125854 or PHYPADRAFT_134001 or PHYPADRAFT_182892 or PHYPADRAFT_214865 or PHYPADRAFT_220915 or PHYPADRAFT_230580 or PHYPADRAFT_87584 | -
R08161 | 2 H2O + an oxidized electron acceptor + Hexadecenoyl-[acyl-carrier protein] <=> AH2 + dioxygen + palmitoyl-[acyl-carrier protein] | intracellular | 1.14.19.2 | PHYPADRAFT_100583 or PHYPADRAFT_110588 or PHYPADRAFT_153909 or PHYPADRAFT_232858 or PHYPADRAFT_85372 or PHYPADRAFT_87393 or PHYPADRAFT_89338 | -
Acyl-[acyl-carrier-protein],hydrogen-donor:oxygen oxidoreductase | Oleoyl-[acyl-carrier protein] + 2 H2O + an oxidized electron acceptor <=> Octadecanoyl-[acyl-carrier protein] + AH2 + dioxygen | intracellular | 1.14.19.2 | PHYPADRAFT_100583 or PHYPADRAFT_110588 or PHYPADRAFT_153909 or PHYPADRAFT_232858 or PHYPADRAFT_85372 or PHYPADRAFT_87393 or PHYPADRAFT_89338 or PHYPADRAFT_15475 or PHYPADRAFT_61927 | -
R07765 | H(+) + NADH(2-) + (2E)-Octadecenoyl-[acp] <=> Octadecanoyl-[acyl-carrier protein] + NAD(+) | intracellular | 1.3.1.93 | PHYPADRAFT_119545 or PHYPADRAFT_132935 or PHYPADRAFT_203665 or PHYPADRAFT_57093 or PHYPADRAFT_67731 | -
R08163 | stearate + holo-[acyl-carrier protein] <=> Octadecanoyl-[acyl-carrier protein] + H2O | intracellular | 3.1.2.14 | PHYPADRAFT_112446 or PHYPADRAFT_136438 or PHYPADRAFT_188584 or PHYPADRAFT_23607 or PHYPADRAFT_3951 | -
Hexadecanoyl-[acyl-carrier protein]:malonyl-CoA C-acyltransferase(decarboxylating, oxoacyl- and enoyl-reducing) | H(+) + NADH(2-) + trans-Hexadec-2-enoyl-[acp] <=> NAD(+) + palmitoyl-[acyl-carrier protein] | intracellular | 1.3.1.9, 2.3.1.86 | PHYPADRAFT_119545 or PHYPADRAFT_132935 | -
Oleoyl-[acyl-carrier protein] hydrolase | H2O + palmitoyl-[acyl-carrier protein] <=> H(+) + palmitate + holo-[acyl-carrier protein] | intracellular | 2.3.1.85, 3.1.2.14 | PHYPADRAFT_188584 or PHYPADRAFT_23607 or PHYPADRAFT_3951 | -
R08157 | H2O + octanoyl-[acyl-carrier protein] <=> H(+) + octanoate + holo-[acyl-carrier protein] | intracellular | 3.1.2.-, 3.1.2.14 | PHYPADRAFT_188584 or PHYPADRAFT_23607 or PHYPADRAFT_3951 | -
Oleoyl-[acyl-carrier-protein] hydrolase | oleate + holo-[acyl-carrier protein] <=> Oleoyl-[acyl-carrier protein] + H2O | intracellular | 3.1.2.14 | PHYPADRAFT_112446 or PHYPADRAFT_136438 or PHYPADRAFT_188584 or PHYPADRAFT_23607 or PHYPADRAFT_3951 | -
Dodecanoyl-[acyl-carrier-protein] hydrolase | H2O + a dodecanoyl-[acp] <=> H(+) + laurate + holo-[acyl-carrier protein] | intracellular | 3.1.2.14, 3.1.2.21 | PHYPADRAFT_188584 or PHYPADRAFT_23607 or PHYPADRAFT_3951 | -
R08159 | H2O + myristoyl-[acyl-carrier protein] <=> H(+) + myristate + holo-[acyl-carrier protein] | intracellular | 3.1.2.14 | PHYPADRAFT_188584 or PHYPADRAFT_23607 or PHYPADRAFT_3951 | -
acetyl-CoA:[acyl-carrier-protein] S-acetyltransferase | CoA + acetyl-[acyl-carrier protein] <=> acetyl-CoA(4-) + holo-[acyl-carrier protein] | intracellular | 2.3.1.179, 2.3.1.180, 2.3.1.38, 2.3.1.41, 2.3.1.85, 2.3.1.86 | PHYPADRAFT_114893 or PHYPADRAFT_131217 | -
Acyl-[acyl-carrier-protein]:malonyl-[acyl-carrier-protein] C-acyltransferase (decarboxylating) | acetyl-[acyl-carrier protein] + carboxyacetyl-[acyl-carrier protein] <=> acetoacetyl-[acyl-carrier protein] + CO(2) + holo-[acyl-carrier protein] | intracellular | 2.3.1.179, 2.3.1.180, 2.3.1.41, 2.3.1.85, 2.3.1.86 | PHYPADRAFT_114893 or PHYPADRAFT_131217 or PHYPADRAFT_124905 or PHYPADRAFT_125854 or PHYPADRAFT_134001 or PHYPADRAFT_182892 or PHYPADRAFT_214865 or PHYPADRAFT_220915 or PHYPADRAFT_230580 or PHYPADRAFT_87584 | -
Tetradecanoyl-[acyl-carrier protein]:malonyl-[acyl-carrier-protein] C-acyltransferase (decarboxylating) | CO(2) + 3-oxopalmitoyl-[acyl-carrier protein] + holo-[acyl-carrier protein] <=> carboxyacetyl-[acyl-carrier protein] + myristoyl-[acyl-carrier protein] | intracellular | 2.3.1.179, 2.3.1.180, 2.3.1.41, 2.3.1.85, 2.3.1.86 | PHYPADRAFT_124905 or PHYPADRAFT_125854 or PHYPADRAFT_134001 or PHYPADRAFT_182892 or PHYPADRAFT_214865 or PHYPADRAFT_220915 or PHYPADRAFT_230580 or PHYPADRAFT_87584 | -
dodecanoyl-[acyl-carrier-protein]:malonyl-[acyl-carrier-protein] C-acyltransferase (decarboxylating) | CO(2) + 3-Oxotetradecanoyl-[acp] + holo-[acyl-carrier protein] <=> carboxyacetyl-[acyl-carrier protein] + a dodecanoyl-[acp] | intracellular | 2.3.1.179, 2.3.1.180, 2.3.1.41, 2.3.1.85, 2.3.1.86 | PHYPADRAFT_124905 or PHYPADRAFT_125854 or PHYPADRAFT_134001 or PHYPADRAFT_182892 or PHYPADRAFT_214865 or PHYPADRAFT_220915 or PHYPADRAFT_230580 or PHYPADRAFT_87584 | -
Dodecanoyl-[acyl-carrier protein]:malonyl-CoA C-acyltransferase(decarboxylating, oxoacyl- and enoyl-reducing) | H(+) + NADH(2-) + trans-Dodec-2-enoyl-[acp] <=> a dodecanoyl-[acp] + NAD(+) | intracellular | 1.3.1.9, 2.3.1.86 | PHYPADRAFT_119545 or PHYPADRAFT_132935 | -
Dodecanoyl-[acyl-carrier protein]: malonyl-CoA C-acyltransferase(decarboxylating, oxoacyl- and enoyl-reducing and thioester-hydrolysing) | H(+) + trans-Dodec-2-enoyl-[acp] + NADPH <=> NADP(+) + a dodecanoyl-[acp] | intracellular | 1.3.1.10, 2.3.1.85 | PHYPADRAFT_119545 or PHYPADRAFT_132935 | -
Tetradecanoyl-[acyl-carrier protein]:malonyl-CoA C-acyltransferase(decarboxylating, oxoacyl- and enoyl-reducing and thioester-hydrolysing) | H(+) + trans-Tetradec-2-enoyl-[acp] + NADPH <=> NADP(+) + myristoyl-[acyl-carrier protein] | intracellular | 1.3.1.10, 2.3.1.85 | PHYPADRAFT_119545 or PHYPADRAFT_132935 | -
Tetradecanoyl-[acyl-carrier protein]:malonyl-CoA C-acyltransferase(decarboxylating, oxoacyl- and enoyl-reducing) | H(+) + NADH(2-) + trans-Tetradec-2-enoyl-[acp] <=> myristoyl-[acyl-carrier protein] + NAD(+) | intracellular | 1.3.1.9, 2.3.1.86 | PHYPADRAFT_119545 or PHYPADRAFT_132935 | -
Octanoyl-[acyl-carrier protein]:malonyl-CoA C-acyltransferase(decarboxylating, oxoacyl- and enoyl-reducing) | H(+) + NADH(2-) + trans-Oct-2-enoyl-[acp] <=> NAD(+) + octanoyl-[acyl-carrier protein] | intracellular | 1.3.1.9, 2.3.1.86 | PHYPADRAFT_119545 or PHYPADRAFT_132935 | -
Hexanoyl-[acyl-carrier protein]:malonyl-CoA C-acyltransferase(decarboxylating, oxoacyl- and enoyl-reducing) | H(+) + NADH(2-) + trans-Hex-2-enoyl-[acp] <=> Hexanoyl-[acp] + NAD(+) | intracellular | 1.3.1.9, 2.3.1.86 | PHYPADRAFT_119545 or PHYPADRAFT_132935 | -
hexanoyl-[acyl-carrier protein]:malonyl-[acyl-carrier-protein] C-acyltransferase (decarboxylating) | CO(2) + 3-Oxooctanoyl-[acp] + holo-[acyl-carrier protein] <=> carboxyacetyl-[acyl-carrier protein] + Hexanoyl-[acp] | intracellular | 2.3.1.179, 2.3.1.180, 2.3.1.41, 2.3.1.85, 2.3.1.86 | PHYPADRAFT_124905 or PHYPADRAFT_125854 or PHYPADRAFT_134001 or PHYPADRAFT_182892 or PHYPADRAFT_214865 or PHYPADRAFT_220915 or PHYPADRAFT_230580 or PHYPADRAFT_87584 | -
Hexanoyl-[acyl-carrier protein]:oxoacyl- and enoyl-reducing and thioester-hydrolysing) | H(+) + trans-Hex-2-enoyl-[acp] + NADPH <=> Hexanoyl-[acp] + NADP(+) | intracellular | 1.3.1.10, 2.3.1.85 | PHYPADRAFT_119545 or PHYPADRAFT_132935 | -
Octanoyl-[acyl-carrier protein]:malonyl-CoA C-acyltransferase(decarboxylating, oxoacyl- and enoyl-reducing and thioester-hydrolysing) | H(+) + trans-Oct-2-enoyl-[acp] + NADPH <=> NADP(+) + octanoyl-[acyl-carrier protein] | intracellular | 1.3.1.10, 2.3.1.85 | PHYPADRAFT_119545 or PHYPADRAFT_132935 | -
Butyryl-[acyl-carrier protein]:malonyl-CoA C-acyltransferase(decarboxylating, oxoacyl- and enoyl-reducing and thioester-hydrolysing) | H(+) + But-2-enoyl-[acyl-carrier protein] + NADPH <=> Butyryl-[acp] + NADP(+) | intracellular | 1.3.1.10 | PHYPADRAFT_119545 or PHYPADRAFT_132935 | -
butyryl-[acyl-carrier protein]:malonyl-[acyl-carrier-protein] C-acyltransferase (decarboxylating) | CO(2) + 3-Oxohexanoyl-[acp] + holo-[acyl-carrier protein] <=> carboxyacetyl-[acyl-carrier protein] + Butyryl-[acp] | intracellular | 2.3.1.179, 2.3.1.180, 2.3.1.41, 2.3.1.85, 2.3.1.86 | PHYPADRAFT_124905 or PHYPADRAFT_125854 or PHYPADRAFT_134001 or PHYPADRAFT_182892 or PHYPADRAFT_214865 or PHYPADRAFT_220915 or PHYPADRAFT_230580 or PHYPADRAFT_87584 | -
Butyryl-[acyl-carrier protein]:malonyl-CoA C-acyltransferase(decarboxylating, oxoacyl- and enoyl-reducing) | H(+) + NADH(2-) + But-2-enoyl-[acyl-carrier protein] <=> Butyryl-[acp] + NAD(+) | intracellular | 1.3.1.9, 2.3.1.86 | PHYPADRAFT_119545 or PHYPADRAFT_132935 | -
Octanoyl-[acyl-carrier protein]:malonyl-[acyl-carrier-protein] C-acyltransferase (decarboxylating) | CO(2) + 3-Oxodecanoyl-[acp] + holo-[acyl-carrier protein] <=> carboxyacetyl-[acyl-carrier protein] + octanoyl-[acyl-carrier protein] | intracellular | 2.3.1.179, 2.3.1.180, 2.3.1.41, 2.3.1.85, 2.3.1.86 | PHYPADRAFT_124905 or PHYPADRAFT_125854 or PHYPADRAFT_134001 or PHYPADRAFT_182892 or PHYPADRAFT_214865 or PHYPADRAFT_220915 or PHYPADRAFT_230580 or PHYPADRAFT_87584 | -
Malonyl-CoA:[acyl-carrier-protein] S-malonyltransferase | CoA + carboxyacetyl-[acyl-carrier protein] <=> malonyl-CoA(5-) + holo-[acyl-carrier protein] | intracellular | 2.3.1.0, 2.3.1.39, 2.3.1.85, 2.3.1.86 | PHYPADRAFT_73233 | -
Acetyl-CoA:carbon-dioxide ligase (ADP-forming) | H(+) + malonyl-CoA(5-) + ADP + phosphate <=> acetyl-CoA(4-) + ATP + bicarbonate | intracellular | 6.4.1.2 | PHYPADRAFT_113929 or PHYPADRAFT_115301 or PHYPADRAFT_115965 or PHYPADRAFT_116924 or PHYPADRAFT_170161 or PHYPADRAFT_191193 or PHYPADRAFT_65885 or PhpapaCp030 | -
Palmitate:CoA ligase (AMP-forming) | diphosphate(3-) + AMP + palmitoyl-CoA <=> palmitate + CoA + ATP | intracellular | 6.2.1.12, 6.2.1.3 | PHYPADRAFT_134109 or PHYPADRAFT_134552 or PHYPADRAFT_142073 or PHYPADRAFT_169848 or PHYPADRAFT_175357 or PHYPADRAFT_181177 or PHYPADRAFT_194487 or PHYPADRAFT_227327 or PHYPADRAFT_228033 or PHYPADRAFT_71570 or PHYPADRAFT_129823 or PHYPADRAFT_183116 | -

Subsystem: Fatty acid biosynthesis